A KEGG organism pathway
Organism: Acetobacter senegalensis (Prokaryotes > Bacteria > Alphaproteobacteria > Acetobacter)
Derived from the reference map by orthology, which does not show that the pathway is active here.

## Interactions and regulation (reference wiring, genes placed by orthology)
Key: -> activation, -| inhibition, => induced expression, =| repressed expression, --- binding, -+- dissociation, ..> indirect effect, -/- lost interaction, ... state change.
bla/ASN_1094 [penP] -| beta-Lactam antibiotics
beta-Lactam antibiotics -| mrcA; mrdA; ftsI; the complex of acrB + mexA/ragD + tolC group (tolC, oprM, mtrE, ASN_1851 [tolC])

## Genes
ASN_1094: beta-lactamase [K17836; EC 3.5.2.6]
bla (ASN_2809): beta-lactamase [K17836; EC 3.5.2.6]
mexA (ASN_1536): membrane fusion protein [K03585]
ragD (ASN_3423): RND family efflux transporter MFP subunit [K03585]
acrB (ASN_1537): acriflavin resistance protein B [K18138]
oprM (ASN_1538): outer membrane protein OprM [K18139]
mtrE (ASN_3422): outer membrane efflux protein [K18139]
tolC (ASN_3604): type I secretion outer membrane protein, TolC family [K12340]
tolC (ASN_3490): TolC family type I secretion outer membrane protein [K12340]
ASN_1851: outer membrane efflux protein [K12340]
mrcA (ASN_1547): penicillin-binding protein 1A [K05366; EC 2.4.99.28, 3.4.16.4]
mrdA (ASN_1531): penicillin-binding protein 2 [K05515; EC 3.4.16.4]
ftsI (ASN_603): cell division protein FtsI (penicillin-binding protein 3) [K03587; EC 3.4.16.4]

The pathway described above: beta-Lactam resistance - Acetobacter senegalensis
KEGG pathway asz01501
Class: Human Diseases > Drug resistance: antimicrobial

The beta-lactam antibiotics are the most widely used group of antibiotics, which exert their effect by interfering with the structural crosslinking of peptidoglycans in bacterial cell walls. Over the past decades, a rapid increase in the number of beta-lactam-resistant clinical isolates is observed. Bacterial resistance to beta-lactam antibiotics can be achieved by any of the following strategies: producing inactivating enzymes called beta-lactamases, altering the beta-lactam targets of penicillin-binding proteins (PBPs), reducing transport of beta-lactams into the periplasmic space via changes in porins, and using the mechanisms for exclusion of beta-lactams by way of efflux pumps. Resistance may result from intrinsic properties of organisms, through gene mutations, and through plasmid- and transposon-specified genes.
